# Cysteine and methionine metabolism - Chryseobacterium sp. StRB126
KEGG pathway chz00270
Organism: Chryseobacterium sp. StRB126 (Prokaryotes > Bacteria > Bacteroidota > Chryseobacterium)
Derived from the reference map by orthology, which does not show that the pathway is active here.
Class: Metabolism > Amino acid metabolism

Cysteine and methionine are sulfur-containing amino acids. Cysteine is synthesized from serine through different pathways in different organism groups. In bacteria and plants, cysteine is converted from serine (via acetylserine) by transfer of hydrogen sulfide. In animals, methionine-derived homocysteine is used as sulfur source and its condensation product with serine (cystathionine) is converted to cysteine. Cysteine is metabolized to pyruvate in multiple routes. Methionine is an essential amino acid, which animals cannot synthesize. In bacteria and plants, methionine is synthesized from aspartate. S-Adenosylmethionine (SAM), synthesized from methionine and ATP, is a methyl group donor in many important transfer reactions including DNA methylation for regulation of gene expression. SAM may also be used to regenerate methionine in the methionine salvage pathway.

[Cysteine biosynthesis, serine => cysteine (module M00021, complete in this genome)]
Step 1: L-Serine <=> O-Acetyl-L-serine. L-Serine + Acetyl-CoA <=> O-Acetyl-L-serine + CoA (R00586, EC 2.3.1.30). Catalysed by serine O-acetyltransferase: CHSO_0218, cysE (CHSO_2646), CHSO_4000.
Step 2: O-Acetyl-L-serine + Hydrogen sulfide => L-Cysteine. O-Acetyl-L-serine + Hydrogen sulfide <=> L-Cysteine + Acetate (R00897, EC 2.5.1.47). Catalysed by cysteine synthase: CHSO_2647.

[Cysteine biosynthesis, homocysteine + serine => cysteine (module M00338, complete in this genome)]
Step 1: L-Serine + L-Homocysteine => L-Cystathionine. L-Serine + L-Homocysteine <=> L-Cystathionine + H2O (R01290, EC 4.2.1.22). Catalysed by cystathionine beta-synthase: srpG2 (CHSO_2070), srpG2 (CHSO_2714), srpG (CHSO_3814).
Step 2: L-Cystathionine <=> L-Cysteine. L-Cystathionine + H2O <=> L-Cysteine + Ammonia + 2-Oxobutanoate (R01001, EC 4.4.1.1). Catalysed by cystathionine gamma-lyase: metC (CHSO_3872).

[Methionine biosynthesis, aspartate => homoserine => methionine (module M00017, partly present)]
Step 1: L-Aspartate => 4-Phospho-L-aspartate. ATP + L-Aspartate <=> ADP + 4-Phospho-L-aspartate (R00480, EC 2.7.2.4). Catalysed by aspartate kinase: CHSO_3792; bifunctional aspartokinase / homoserine dehydrogenase 1: CHSO_0010, thrA (CHSO_4218).
Step 2: 4-Phospho-L-aspartate => L-Aspartate 4-semialdehyde. L-Aspartate 4-semialdehyde + Orthophosphate + NADP+ <=> 4-Phospho-L-aspartate + NADPH + H+ (R02291, EC 1.2.1.11). Catalysed by aspartate-semialdehyde dehydrogenase: CHSO_0248.
Step 3: L-Aspartate 4-semialdehyde <=> L-Homoserine. L-Homoserine + NAD+ <=> L-Aspartate 4-semialdehyde + NADH + H+ (R01773, EC 1.1.1.3). Catalysed by bifunctional aspartokinase / homoserine dehydrogenase 1: CHSO_0010, thrA. Alternatively: L-Homoserine + NADP+ <=> L-Aspartate 4-semialdehyde + NADPH + H+ (R01775, EC 1.1.1.3). Catalysed by bifunctional aspartokinase / homoserine dehydrogenase 1: CHSO_0010, thrA.
Step 4: L-Homoserine <=> O-Succinyl-L-homoserine. Succinyl-CoA + L-Homoserine <=> CoA + O-Succinyl-L-homoserine (R01777, EC 2.3.1.46). Catalysed by homoserine O-acetyltransferase/O-succinyltransferase: CHSO_0011.
Step 5: O-Succinyl-L-homoserine => L-Cystathionine. Reaction R03260. No gene is listed for this step.
Step 6: From the product of step 3: L-Homoserine => O-Phospho-L-homoserine. ATP + L-Homoserine <=> ADP + O-Phospho-L-homoserine (R01771, EC 2.7.1.39). Catalysed by homoserine kinase: thrB (CHSO_4219).
Step 7: O-Phospho-L-homoserine => L-Cystathionine. Reaction R13363. No gene is listed for this step.
Step 8: L-Cystathionine => L-Homocysteine. Reaction R01286. No gene is listed for this step.
Step 9: L-Homocysteine => L-Methionine. 5-Methyltetrahydrofolate + L-Homocysteine <=> Tetrahydrofolate + L-Methionine (R00946, EC 2.1.1.13). Catalysed by 5-methyltetrahydrofolate--homocysteine methyltransferase: CHSO_0006, CHSO_0008. Alternatively: 5-Methyltetrahydropteroyltri-L-glutamate + L-Homocysteine <=> Tetrahydropteroyltri-L-glutamate + L-Methionine (R04405, EC 2.1.1.14). Catalysed by 5-methyltetrahydropteroyltriglutamate--homocysteine methyltransferase: CHSO_2667.

[Methionine degradation (module M00035, partly present)]
Step 1: L-Methionine => S-Adenosyl-L-methionine. Orthophosphate + Diphosphate + S-Adenosyl-L-methionine <=> ATP + L-Methionine + H2O (R00177, EC 2.5.1.6). Catalysed by S-adenosylmethionine synthetase: CHSO_4688.
Step 2: S-Adenosyl-L-methionine => S-Adenosyl-L-homocysteine. Reaction R04858. No gene is listed for this step.
Step 3: S-Adenosyl-L-homocysteine => L-Homocysteine. S-Adenosyl-L-homocysteine + H2O <=> Adenosine + L-Homocysteine (R00192, EC 3.13.2.1). Catalysed by adenosylhomocysteinase: CHSO_3718.
Step 4: L-Serine + L-Homocysteine => L-Cystathionine. Reaction R01290 (srpG2, srpG), as in step 1 of module M00338.

[Further reactions]
- S-Adenosyl-L-methionine => S-Adenosylmethioninamine. S-Adenosyl-L-methionine + H+ <=> S-Adenosylmethioninamine + CO2 (R00178, EC 4.1.1.50). Catalysed by S-adenosylmethionine decarboxylase: speH (CHSO_0041).
- S-Adenosylmethioninamine => 5'-Methylthioadenosine. S-Adenosylmethioninamine + Putrescine <=> 5'-Methylthioadenosine + Spermidine (R01920, EC 2.5.1.16). Catalysed by spermidine synthase: speE (CHSO_0038).
- 5'-Methylthioadenosine => 5-Methylthio-D-ribose. 5'-Methylthioadenosine + H2O <=> Adenine + 5-Methylthio-D-ribose (R01401, EC 3.2.2.9). Catalysed by adenosylhomocysteine nucleosidase: CHSO_2580.
- S-Adenosyl-L-homocysteine => S-Ribosyl-L-homocysteine. S-Adenosyl-L-homocysteine + H2O <=> S-Ribosyl-L-homocysteine + Adenine (R00194, EC 3.2.2.9). Catalysed by adenosylhomocysteine nucleosidase: CHSO_2580.
- L-Methionine => Methanethiol. L-Methionine + H2O <=> Methanethiol + Ammonia + 2-Oxobutanoate (R00654, EC 4.4.1.11). Catalysed by methionine-gamma-lyase: CHSO_1583.
- L-Homoserine => O-Acetyl-L-homoserine. Acetyl-CoA + L-Homoserine <=> CoA + O-Acetyl-L-homoserine (R01776, EC 2.3.1.31). Catalysed by homoserine O-acetyltransferase/O-succinyltransferase: CHSO_0011.
- 2-Oxobutanoate <=> (S)-2-Aminobutanoate. (S)-2-Aminobutanoate + 2-Oxoglutarate <=> 2-Oxobutanoate + L-Glutamate (R10991, EC 2.6.1.42). Catalysed by branched-chain amino acid aminotransferase: ilvE2 (CHSO_1539), CHSO_2242.
- O-Succinyl-L-homoserine => L-Homocysteine. O-Succinyl-L-homoserine + Hydrogen sulfide <=> L-Homocysteine + Succinate (R01288, EC 2.5.1.-). Catalysed by O-succinylhomoserine sulfhydrylase: CHSO_0009.
- L-Cysteine <=> Pyruvate. L-Cysteine + H2O <=> Hydrogen sulfide + Pyruvate + Ammonia (R00782, EC 4.4.1.1). Catalysed by cystathionine gamma-lyase: metC.
- 3-Sulfino-L-alanine => 3-Sulfinylpyruvate. 3-Sulfino-L-alanine + 2-Oxoglutarate <=> 3-Sulfinylpyruvate + L-Glutamate (R02619, EC 2.6.1.1). Catalysed by aspartate aminotransferase: CHSO_2262, CHSO_2741, CHSO_4165.
- Mercaptopyruvate => Pyruvate. Mercaptopyruvate + Thioredoxin <=> Hydrogen sulfide + Pyruvate + Thioredoxin disulfide (R03105, EC 2.8.1.2). Catalysed by thiosulfate/3-mercaptopyruvate sulfurtransferase: sseA (CHSO_0454).
- L-Cysteine <=> Mercaptopyruvate. L-Cysteine + 2-Oxoglutarate <=> Mercaptopyruvate + Glutamate (R00896, EC 2.6.1.1). Catalysed by aspartate aminotransferase: CHSO_2262, CHSO_2741, CHSO_4165.
- L-Cysteate <=> 3-Sulfopyruvate. L-Cysteate + 2-Oxoglutarate <=> 3-Sulfopyruvate + L-Glutamate (R02433, EC 2.6.1.1). Catalysed by aspartate aminotransferase: CHSO_2262, CHSO_2741, CHSO_4165.
- L-Cystine => Thiocysteine. L-Cystine + H2O <=> Pyruvate + Ammonia + Thiocysteine (R02408, EC 4.4.1.1). Catalysed by cystathionine gamma-lyase: metC.
- L-Serine => Dehydroalanine. L-Serine <=> Dehydroalanine + H2O (R00590, EC 4.3.1.17). Catalysed by L-serine dehydratase: CHSO_1504.
- O-Phospho-L-serine <=> 3-Phosphonooxypyruvate. O-Phospho-L-serine + 2-Oxoglutarate <=> 3-Phosphonooxypyruvate + L-Glutamate (R04173, EC 2.6.1.52). Catalysed by phosphoserine aminotransferase: CHSO_2253.
- 3-Phosphonooxypyruvate <=> 3-Phospho-D-glycerate. 3-Phospho-D-glycerate + NAD+ <=> 3-Phosphonooxypyruvate + NADH + H+ (R01513, EC 1.1.1.95). Catalysed by D-3-phosphoglycerate dehydrogenase / 2-oxoglutarate reductase: serA2 (CHSO_1762), CHSO_2252, CHSO_4699.
- O-Phospho-L-serine => L-Cysteine. O-Phospho-L-serine + Hydrogen sulfide <=> L-Cysteine + Orthophosphate (R07274, EC 2.5.1.47). Catalysed by cysteine synthase: CHSO_2647.
- L-Methionine S-oxide => L-Methionine. L-Methionine + Thioredoxin disulfide + H2O <=> L-Methionine S-oxide + Thioredoxin (R02025, EC 1.8.4.14). Catalysed by L-methionine (R)-S-oxide reductase: CHSO_1462.
- (2R)-3-Sulfolactate <=> 3-Sulfopyruvate. (2R)-3-Sulfolactate + NAD+ <=> 3-Sulfopyruvate + NADH + H+ (R07136, EC 1.1.1.37). Catalysed by malate dehydrogenase: CHSO_3895.

[Compounds on the reference map, across all species]
S-Adenosyl-L-methionine; S-Adenosyl-L-homocysteine; Pyruvate; L-Alanine; L-Aspartate; Glutathione; Sulfate; L-Serine; L-Methionine; Sulfite; L-Cysteine; 2-Oxobutanoate; L-Homocysteine; 5'-Methylthioadenosine; 3-Phospho-D-glycerate; L-Homoserine; Hydrogen sulfide; Methanethiol; L-Aspartate 4-semialdehyde; L-Cystine; L-Cysteate; 3-Sulfino-L-alanine; D-Cysteine; Mercaptopyruvate; O-Acetyl-L-serine; O-Phospho-L-serine; O-Acetyl-L-homoserine; O-Phospho-L-homoserine; O-Succinyl-L-homoserine; S-Adenosylmethioninamine; 4-Methylthio-2-oxobutanoic acid; 1-Aminocyclopropane-1-carboxylate; L-Homocystine; Thiocysteine; Dehydroalanine; L-Cystathionine; (S)-2-Aminobutanoate; L-Methionine S-oxide; 4-Phospho-L-aspartate; 5-Methylthio-D-ribose; N-Formylmethionine; 3-Phosphonooxypyruvate; S-Inosyl-L-homocysteine; S-Ribosyl-L-homocysteine; S-Methyl-5-thio-D-ribose 1-phosphate; S-Methyl-5-thio-D-ribulose 1-phosphate; Nicotianamine; Aminoacyl-L-methionine; S-Glutathionyl-L-cysteine; 3-Sulfinylpyruvate; 3-Sulfopyruvate; 3-Mercaptolactate; S-Sulfo-L-cysteine; Ethylene; 3-(Methylthio)propanoate; Sulfur dioxide; 1-Deoxy-D-xylulose 5-phosphate; HSO3-; (S)-3-Sulfolactate; (2R)-3-Sulfolactate; 1,2-Dihydroxy-5-(methylthio)pent-1-en-3-one; 2,3-Diketo-5-methylthiopentyl-1-phosphate; 2-Hydroxy-3-keto-5-methylthiopentenyl-1-phosphate; N-Acyl-L-homoserine lactone; 5'-S-Methyl-5'-thioinosine; gamma-L-Glutamyl-L-2-aminobutyrate; Ophthalmate; S-Methyl-1-thio-D-xylulose 5-phosphate

[Modules complete in this genome]
- Cysteine biosynthesis, serine => cysteine (M00021)
- Cysteine biosynthesis, homocysteine + serine => cysteine (M00338)

[Related pathways]
- Glycolysis / Gluconeogenesis; Alanine, aspartate and glutamate metabolism; Glycine, serine and threonine metabolism; Valine, leucine and isoleucine biosynthesis; Taurine and hypotaurine metabolism; Glutathione metabolism; Pyruvate metabolism; Propanoate metabolism; Pantothenate and CoA biosynthesis; Terpenoid backbone biosynthesis; Sulfur metabolism
